UDP-alpha-D-glucuronate biosynthesis in Corynebacterium frankenforstense DSM 45800

Class: Nucleotide-sugar biosynthesis. Proteins placed by automatic annotation (unreviewed entries).

Sub-pathway: UDP-alpha-D-glucuronate from UDP-alpha-D-glucose
Step 1 of 1: UDP-glucose 6-dehydrogenase (EC 1.1.1.22). Genes: CFRA_10810 (A0A1L7CV04)
  UDP-alpha-D-glucose + 2 NAD(+) + H2O = UDP-alpha-D-glucuronate + 2 NADH + 3 H(+) [RHEA:23596]
